A KEGG organism pathway
Organism: Charadrius vociferus (killdeer) (Eukaryotes > Animals > Birds > other Neoaves)
Projected from a reference pathway through KEGG orthologs, so not all of it need apply to this organism.

Genes
* POLR2B (104294107): DNA-directed RNA polymerase II subunit RPB2 [K03010; EC 2.7.7.6]
* POLR2C (104294835): DNA-directed RNA polymerase II subunit RPB3 [K03011]
* POLR2D (104282302): DNA-directed RNA polymerase II subunit RPB4 [K03012]
* POLR2I (104285286): DNA-directed RNA polymerase II subunit RPB9 [K03017]
* POLR3B (104283757): LOW QUALITY PROTEIN: DNA-directed RNA polymerase III subunit RPC2 [K03021; EC 2.7.7.6]
* POLR3A (104286019): DNA-directed RNA polymerase III subunit RPC1 [K03018; EC 2.7.7.6]
* 104282715: DNA-directed RNA polymerases I and III subunit RPAC2-like [K03020]
* POLR1C (104282321): DNA-directed RNA polymerases I and III subunit RPAC1 [K03027]
* POLR3C (104289963): DNA-directed RNA polymerase III subunit RPC3 [K03023]
* POLR3E (104287292): DNA-directed RNA polymerase III subunit RPC5 isoform X1 [K14721]
* POLR3F (104295118): DNA-directed RNA polymerase III subunit RPC6 [K03025]
* POLR3G (104288117): DNA-directed RNA polymerase III subunit RPC7 [K03024]
* POLR3H (104295483): DNA-directed RNA polymerase III subunit RPC8 isoform X1 [K03022]
* CRCP (104286603): DNA-directed RNA polymerase III subunit RPC9 [K25304]
* POLR1B (104295157): DNA-directed RNA polymerase I subunit RPA2 [K03002; EC 2.7.7.6]
* POLR1A (104284221): DNA-directed RNA polymerase I subunit RPA1 [K02999; EC 2.7.7.6]
* POLR1F (104281561): DNA-directed RNA polymerase I subunit RPA43 [K03004]
* POLR1E (104282458): DNA-directed RNA polymerase I subunit RPA49 [K03005]
* POLR2E (104287158): DNA-directed RNA polymerases I, II, and III subunit RPABC1 [K03013]
* POLR2F (104283678): DNA-directed RNA polymerases I, II, and III subunit RPABC2 [K03014]
* POLR2H (104284933): DNA-directed RNA polymerases I, II, and III subunit RPABC3 isoform X1 [K03016]
* POLR2K (104292437): DNA-directed RNA polymerases I, II, and III subunit RPABC4 [K03009]

Name of this pathway: RNA polymerase - Charadrius vociferus (killdeer)
KEGG pathway cvf03020
Class: Genetic Information Processing > Transcription
